Organism: Salisediminibacterium beveridgei. Proteins placed by automatic annotation (unreviewed entries).

Member: glutathione gamma-glutamate hydrolase (EC 3.4.19.13); gamma-glutamyltransferase (EC 2.3.2.2). Genes: ggt (BBEV_2607, A0A1D7QY60)
  an S-substituted glutathione + H2O = an S-substituted L-cysteinylglycine + L-glutamate [RHEA:59468]
  glutathione + H2O = L-cysteinylglycine + L-glutamate [RHEA:28807]
  an N-terminal (5-L-glutamyl)-[peptide] + an alpha-amino acid = 5-L-glutamyl amino acid + an N-terminal L-alpha-aminoacyl-[peptide] [RHEA:23904]

Pathway: glutathione metabolism (sulfur metabolism) in Salisediminibacterium beveridgei.
